A KEGG organism pathway
Organism: Volvox carteri f. nagariensis (Eukaryotes > Plants > Green algae > Chlorophyceae)
Derived from the reference map by orthology, which does not show that the pathway is active here.

## Reactions
- (GalNAc)1 (GlcNAc)1 (Man)1 (Rib-ol)2 (Xyl)1 (P)3 (Ser/Thr)1 => (GalNAc)1 (GlcA)1 (GlcNAc)1 (Man)1 (Rib-ol)2 (Xyl)1 (P)3 (Ser/Thr)1. G13095 + UDP-D-glucuronate <=> G13096 + UDP (R12296, EC 2.4.1.-). Catalysed by beta-1,4-glucuronyltransferase 1: VOLCADRAFT_103232.

Name of this pathway: Mannose type O-glycan biosynthesis - Volvox carteri f. nagariensis
KEGG pathway vcn00515
Class: Metabolism > Glycan biosynthesis and metabolism
